MapMan bin: Lipid metabolism > sphingolipid metabolism > sphingolipid transport > sphingosine transfer protein (ACD11)
Species: Beta vulgaris subsp. vulgaris
Database: MapMan bin assignment (MapMan store resource 534)
Identifier: 5.4.4.1
Parent bin: Lipid metabolism > sphingolipid metabolism > sphingolipid transport

Genes assigned to this bin (3):
- bv6_142140_icux
- bv8_184650_dqjr
- bv_004550_dzif
